Organism: Cucumis sativus
Source: MapMan bin assignment (MapMan store resource 536)

Genes assigned to this bin (1):
- csav3_6g002740

MapMan bin: Photosynthesis > photophosphorylation > ATP synthase complex > peripheral CF1 subcomplex > subunit delta
Identifier: 1.1.9.2.4
Parent bin: Photosynthesis > photophosphorylation > ATP synthase complex > peripheral CF1 subcomplex
